MapMan bin: Protein homeostasis > ubiquitin-proteasome system > N-degron pathways > Ac/N-degron pathway > Doa10 E3 ubiquitin ligase complex > E2 ubiquitin-conjugating component Ubc33/34
Species: Setaria viridis
Database: MapMan bin assignment (PLAZA 5.0)
Identifier: 19.2.1.1.1.3
Parent bin: Protein homeostasis > ubiquitin-proteasome system > N-degron pathways > Ac/N-degron pathway > Doa10 E3 ubiquitin ligase complex

Genes assigned to this bin (1):
- LOC117852263 (ubiquitin-conjugating enzyme E2 34)
